Organism: Secale cereale
Source: MapMan bin assignment (PLAZA 5.0)

Genes assigned to this bin (3):
- GWHGASIY022034
- GWHGASIY009827
- GWHGASIY035374

MapMan bin: Chromatin organisation > DNA methylation > RNA-independent DNA methylation > chromatin remodeling factor (DDM1)
Identifier: 12.5.2.1
Parent bin: Chromatin organisation > DNA methylation > RNA-independent DNA methylation
